# Protein biosynthesis > ribosome biogenesis > rRNA biosynthesis > ITS2 rRNA removal

Organism: Eragrostis curvula
Source: MapMan bin assignment (PLAZA 5.0)

Protein biosynthesis > ribosome biogenesis > rRNA biosynthesis > ITS2 rRNA removal > pre-rRNA cleavage factor (LAS1) (1):
EJB05_18488

Protein biosynthesis > ribosome biogenesis > rRNA biosynthesis > ITS2 rRNA removal > polynucleotide kinase (GRC3) (2):
EJB05_30425, EJB05_31109

Protein biosynthesis > ribosome biogenesis > rRNA biosynthesis > ITS2 rRNA removal > rRNA processing factor (APUM24) (1):
EJB05_03345

Identifier: 17.1.1.9
Parent bin: Protein biosynthesis > ribosome biogenesis > rRNA biosynthesis
Child terms with annotated genes: Protein biosynthesis > ribosome biogenesis > rRNA biosynthesis > ITS2 rRNA removal > pre-rRNA cleavage factor (LAS1) (1); Protein biosynthesis > ribosome biogenesis > rRNA biosynthesis > ITS2 rRNA removal > polynucleotide kinase (GRC3) (2); Protein biosynthesis > ribosome biogenesis > rRNA biosynthesis > ITS2 rRNA removal > rRNA processing factor (APUM24) (1)
